# Coenzyme metabolism > molybdenum cofactor biosynthesis > precursor Z biosynthesis > accessory protein (CNX3)

Organism: Sorghum bicolor
Source: MapMan bin assignment (PLAZA 5.0)

Genes assigned to this bin (1):
- LOC8057474 (cyclic pyranopterin monophosphate synthase, mitochondrial)

Identifier: 7.1.1.2
Parent bin: Coenzyme metabolism > molybdenum cofactor biosynthesis > precursor Z biosynthesis
